Organism: Arachis ipaensis

Inferred computationally, by protein orthology, from the curated rice pathway; names of forms and residue numbers follow that pathway's proteins.

Steps, following the curated links (steps without a link are placed after those that make their inputs):

Step 1. Expression of Hd1 under short day photoperiod
Outputs: Homologues of Hd1
Compartment: nucleoplasm
Where:
  Homologues of Hd1 = any of Araip.0L5SE, Araip.VYF9M, Araip.35AW1, Araip.PEC40, Araip.E4G9U
Next: step 2

Step 2. Expression of Ghd8 under short day photoperiod
Outputs: Araip.70T8A
Compartment: nucleoplasm
Positive regulators: Homologues of Hd1

Step 3. Expression of Hd3a under short day photoperiod
Outputs: Homologues of Hd3a
Compartment: nucleoplasm
Positive regulators: Hd1:HAL3
Negative regulators: Homologues of Hd1 | Ehd1:RR1 heterodimer
Where:
  Homologues of Hd3a = any of Araip.U9HL1, Araip.T1SIZ, Araip.WWI38, Araip.VEP8T, Araip.PC28F, Araip.YA5YU
  Hd1:HAL3 = complex of Araip.DI07C, Homologues of Hd1
  Ehd1:RR1 heterodimer = complex of Homologues of Phosphorylated Ehd1 at Asp-63, Ghost homologue of Phosphorylated RR1 at Asp-63
  Homologues of Phosphorylated Ehd1 at Asp-63 = any of phospho-Araip.HD5TK, phospho-Araip.ARS4V
  phospho-Araip.HD5TK: with phosphorylated residue
  phospho-Araip.ARS4V: with phosphorylated residue

Step 4. Expression of MADS51 under short day photoperiod
Outputs: Homologues of MADS51
Compartment: nucleoplasm
Where:
  Homologues of MADS51 = any of Araip.WJ7G8, Araip.1MH74, Araip.PA2K4, Araip.2C5BE, Araip.F234U

Step 5. Expression of Ehd1 under short day photoperiod
Outputs: Homologues of Ehd1
Compartment: nucleoplasm
Positive regulators: Araip.70T8A | Homologues of MADS51 | Araip.T5Z6Z
Where:
  Homologues of Ehd1 = any of Araip.HD5TK, Araip.ARS4V

Step 6. Phosphorylation of Ehd1
Inputs: Homologues of Ehd1 + ATP
Outputs: Homologues of Phosphorylated Ehd1 at Asp-63 + ADP
Compartment: nucleoplasm

Step 7. Homodimerization of phosphorylated Ehd1
Inputs: 2 Homologues of Phosphorylated Ehd1 at Asp-63
Outputs: Ehd1 homodimer
Compartment: nucleoplasm
Where:
  Ehd1 homodimer = complex of 2 Homologues of Phosphorylated Ehd1 at Asp-63

Step 8. Expression of RFT1 under short day photoperiod
Outputs: Homologues of Hd3a
Compartment: nucleoplasm
Positive regulators: Ehd1 homodimer

Genes (21): Araip.0L5SE, Araip.1MH74, Araip.2C5BE, Araip.35AW1, Araip.70T8A, Araip.ARS4V, Araip.DI07C, Araip.E4G9U, Araip.F234U, Araip.HD5TK, Araip.PA2K4, Araip.PC28F, Araip.PEC40, Araip.T1SIZ, Araip.T5Z6Z, Araip.U9HL1, Araip.VEP8T, Araip.VYF9M, Araip.WJ7G8, Araip.WWI38, Araip.YA5YU

Pathway: Short day regulated expression of florigens
Plant Reactome R-AIP-8934108; GO: inflorescence development (GO:0010229)

Part of: Inflorescence development